Pathway: Nicotinate and nicotinamide metabolism - Anoxybacillus flavithermus
KEGG pathway afl00760
Organism: Anoxybacillus flavithermus (Prokaryotes > Bacteria > Bacilli > Anoxybacillus)
Derived from the reference map by orthology, which does not show that the pathway is active here.
Class: Metabolism > Metabolism of cofactors and vitamins

## NAD biosynthesis, aspartate => quinolinate => NAD (module M00115, complete in this genome)
Step 1: L-Aspartate => Iminoaspartate. L-Aspartate + Oxygen <=> Iminoaspartate + Hydrogen peroxide (R00481, EC 1.4.3.16). Catalysed by L-aspartate oxidase: nadB (Aflv_0703).
Step 2: Iminoaspartate => Quinolinate. Quinolinate + 2 H2O + Orthophosphate <=> Iminoaspartate + Glycerone phosphate (R04292, EC 2.5.1.72). Catalysed by quinolinate synthase: nadA (Aflv_0705).
Step 3: Quinolinate => Nicotinate D-ribonucleotide. Nicotinate D-ribonucleotide + Diphosphate + CO2 <=> Quinolinate + 5-Phospho-alpha-D-ribose 1-diphosphate (R03348, EC 2.4.2.19). Catalysed by nicotinate-nucleotide pyrophosphorylase (carboxylating): nadC (Aflv_0704).
Step 4: Nicotinate D-ribonucleotide <=> Deamino-NAD+. ATP + Nicotinate D-ribonucleotide <=> Diphosphate + Deamino-NAD+ (R03005, EC 2.7.7.18). Catalysed by nicotinate-nucleotide adenylyltransferase: Aflv_0815.
Step 5: Deamino-NAD+ => NAD+. ATP + Deamino-NAD+ + Ammonia <=> AMP + Diphosphate + NAD+ (R00189, EC 6.3.1.5). Catalysed by NAD+ synthase: nadE (Aflv_0707).

## Further reactions
- Nicotinate D-ribonucleotide <=> Nicotinate. Nicotinate D-ribonucleotide + Diphosphate + ADP + Orthophosphate <=> Nicotinate + 5-Phospho-alpha-D-ribose 1-diphosphate + ATP + H2O + H+ (R01724, EC 6.3.4.21). Catalysed by nicotinate phosphoribosyltransferase: Aflv_0450.
- Nicotinate D-ribonucleotide => Nicotinate D-ribonucleoside. Nicotinate D-ribonucleotide + H2O <=> Nicotinate D-ribonucleoside + Orthophosphate (R03346, EC 3.1.3.5). Catalysed by 5'-nucleotidase / UDP-sugar diphosphatase: Aflv_2607.
- Nicotinate D-ribonucleoside <=> Nicotinate. Nicotinate D-ribonucleoside + Orthophosphate <=> Nicotinate + alpha-D-Ribose 1-phosphate + H+ (R02295, EC 2.4.2.1). Catalysed by purine-nucleoside phosphorylase: punA (Aflv_0999); purine-nucleoside phosphorylase: deoD (Aflv_1382).
- Nicotinamide D-ribonucleotide <=> NAD+. ATP + Nicotinamide D-ribonucleotide <=> Diphosphate + NAD+ (R00137, EC 2.7.7.18). Catalysed by nicotinate-nucleotide adenylyltransferase: Aflv_0815.
- NAD+ => NADP+. ATP + NAD+ <=> ADP + NADP+ (R00104, EC 2.7.1.23). Catalysed by NAD+ kinase: Aflv_0475, Aflv_2114.
- NAD+ => Nicotinamide. NAD+ + Histone N6-acetyl-L-lysine + H2O <=> Nicotinamide + Histone-L-lysine + O-Acetyl-ADP-ribose + H+ (R10633, EC 2.3.1.286). Catalysed by NAD-dependent protein deacetylase/lipoamidase: Aflv_1601.
- NAD+ => Nicotinamide. NAD+ + Protein N6-acetyl-L-lysine + H2O <=> Nicotinamide + Protein lysine + O-Acetyl-ADP-ribose + H+ (R10634, EC 2.3.1.286). Catalysed by NAD-dependent protein deacetylase/lipoamidase: Aflv_1601.
- Nicotinamide D-ribonucleotide => Nicotinamide-beta-riboside. Nicotinamide D-ribonucleotide + H2O <=> Nicotinamide-beta-riboside + Orthophosphate (R02323, EC 3.1.3.5). Catalysed by 5'-nucleotidase / UDP-sugar diphosphatase: Aflv_2607.
- Nicotinamide-beta-riboside <=> Nicotinamide. Nicotinamide-beta-riboside + Orthophosphate <=> Nicotinamide + alpha-D-Ribose 1-phosphate (R02294, EC 2.4.2.1). Catalysed by purine-nucleoside phosphorylase: punA; purine-nucleoside phosphorylase: deoD.

## Modules complete in this genome
- NAD biosynthesis, aspartate => quinolinate => NAD (M00115)
